L-histidine biosynthesis in Methanolobus tindarius DSM 2278

Class: Amino-acid biosynthesis. Proteins placed by automatic annotation (unreviewed entries).

Sub-pathway: L-histidine from 5-phospho-alpha-D-ribose 1-diphosphate
Step 1 of 9: ATP phosphoribosyltransferase (EC 2.4.2.17). Genes: hisG (MettiDRAFT_1340, W9DNY7)
  1-(5-phospho-beta-D-ribosyl)-ATP + diphosphate = 5-phospho-alpha-D-ribose 1-diphosphate + ATP [RHEA:18473]
Step 2 of 9: phosphoribosyl-ATP diphosphatase (EC 3.6.1.31). Genes: hisE (MettiDRAFT_1628, W9DRK5)
  1-(5-phospho-beta-D-ribosyl)-ATP + H2O = 1-(5-phospho-beta-D-ribosyl)-5'-AMP + diphosphate + H(+) [RHEA:22828]
Step 3 of 9: phosphoribosyl-AMP cyclohydrolase (EC 3.5.4.19). Genes: hisI (MettiDRAFT_1371, W9DR27)
  1-(5-phospho-beta-D-ribosyl)-5'-AMP + H2O = 1-(5-phospho-beta-D-ribosyl)-5-[(5-phospho-beta-D-ribosylamino)methylideneamino]imidazole-4-carboxamide [RHEA:20049]
Step 4 of 9: 1-(5-phosphoribosyl)-5-[(5-phosphoribosylamino)methylideneamino]imidazole-4-carboxamide isomerase (EC 5.3.1.16). Genes: hisA (MettiDRAFT_1341, W9DR05)
  1-(5-phospho-beta-D-ribosyl)-5-[(5-phospho-beta-D-ribosylamino)methylideneamino]imidazole-4-carboxamide = 5-[(5-phospho-1-deoxy-D-ribulos-1-ylimino)methylamino]-1-(5-phospho-beta-D-ribosyl)imidazole-4-carboxamide [RHEA:15469]
Step 5 of 9: imidazole glycerol-phosphate synthase (EC 4.3.2.10). Genes: hisF (MettiDRAFT_1647, W9DPG8)
  5-[(5-phospho-1-deoxy-D-ribulos-1-ylimino)methylamino]-1-(5-phospho-beta-D-ribosyl)imidazole-4-carboxamide + L-glutamine = D-erythro-1-(imidazol-4-yl)glycerol 3-phosphate + 5-amino-1-(5-phospho-beta-D-ribosyl)imidazole-4-carboxamide + L-glutamate + H(+) [RHEA:24793]
Step 5 of 9: imidazole glycerol-phosphate synthase (EC 4.3.2.10); glutaminase (EC 3.5.1.2). Genes: hisH (MettiDRAFT_1382, W9DWY8)
  5-[(5-phospho-1-deoxy-D-ribulos-1-ylimino)methylamino]-1-(5-phospho-beta-D-ribosyl)imidazole-4-carboxamide + L-glutamine = D-erythro-1-(imidazol-4-yl)glycerol 3-phosphate + 5-amino-1-(5-phospho-beta-D-ribosyl)imidazole-4-carboxamide + L-glutamate + H(+) [RHEA:24793]
  L-glutamine + H2O = L-glutamate + NH4(+) [RHEA:15889]
Step 6 of 9: imidazoleglycerol-phosphate dehydratase (EC 4.2.1.19). Genes: hisB (MettiDRAFT_1342, W9DWU1)
  D-erythro-1-(imidazol-4-yl)glycerol 3-phosphate = 3-(imidazol-4-yl)-2-oxopropyl phosphate + H2O [RHEA:11040]
Step 7 of 9: histidinol-phosphate transaminase (EC 2.6.1.9). Genes: hisC (MettiDRAFT_0923, W9DNA9)
  L-histidinol phosphate + 2-oxoglutarate = 3-(imidazol-4-yl)-2-oxopropyl phosphate + L-glutamate [RHEA:23744]
Step 9 of 9: histidinol dehydrogenase (EC 1.1.1.23). Genes: hisD (MettiDRAFT_0552, W9DMX9)
  L-histidinol + 2 NAD(+) + H2O = L-histidine + 2 NADH + 3 H(+) [RHEA:20641]
